Organism: Zea mays P39
Source: MaizeGDB_E2P2_P39 E2P2 pathway table (computationally predicted pathway/genome database)

Reactions in order:
1. H+ + L-citrulline + phosphate <=> L-ornithine + carbamoyl phosphate (EC 2.1.3.3)
   enzyme: ornithine carbamoyltransferase, encoded by Zm00040ab001570, Zm00040ab183620, Zm00040ab183640, Zm00040ab201090, Zm00040ab225230, Zm00040ab231320, Zm00040ab268980, Zm00040ab311200, Zm00040ab383840, Zm00040ab423930, Zm00040ab428550
2. carbamoyl phosphate + ADP <=> carbamate + ATP (EC 2.7.2)
   no enzyme is linked to this step in the database
3. carbamate + 2 H+ => CO2 + ammonium (EC 4.2.1.104; spontaneous)

Genes (11): Zm00040ab001570, Zm00040ab183620, Zm00040ab183640, Zm00040ab201090, Zm00040ab225230, Zm00040ab231320, Zm00040ab268980, Zm00040ab311200, Zm00040ab383840, Zm00040ab423930, Zm00040ab428550

The pathway described above is: L-citrulline degradation

Identifier: CITRULLINE-DEG-PWY
Pathway class: Other Amino Acid Degradation
Evidence in the reference record: computational

Summary (from the reference record of this pathway):
General background: The citrulline degradation pathway is widely distributed among prokaryotic organisms but occurs also in eukaryotic organisms, often associated with the degradation of arginine into citrulline (e.g. arginine degradation VI (arginase 2 pathway)). About the pathway: The enzymes of this pathway, as well as arginine deiminase, have also been found in Arabidopsis thaliana, and it was shown that Arabidopsis chloroplasts can metabolize arginine and citrulline all the way to CO2. However, since Arabidopsis rarely encounters exogenous citrulline, it is thought that in this organism the pathway may serve as a means for extracting nitrogen from endogenous sources [PMID 8278506]. Organisms that employ this pathway use the enzyme ornithine carbamoyltransferase to convert L-citrulline to L-ornithine and carbamoyl-phosphate. The latter is then broken into ammonia and CO2 in an ATP-forming reaction, catalyzed by the enzyme carbamate kinase. The ornithine carbamoyltransferase (OTC) has been identified from a T-DNA-tagged mutant of Arabidopsis and has been shown to be encoded by a gene that overlaps with another, unrelated gene (AUL1), one of the rare cases of gene convergence observed in Arabidopsis [PMID 10561504]. Ornithine carbamoyltransferase has also been cloned from other plant sources such as Pisum sativum [PMID 8914525] and Canavalia lineata [PMID 10987149] [PMID 11575720].
